A KEGG organism pathway
Organism: Sphingobacterium oryzagri (Prokaryotes > Bacteria > Bacteroidota > Sphingobacterium)
Genes are placed on KEGG's reference pathway by orthology. The organism may not use every step.
Only part of this genome's gene assignments is listed here.

[Reactions]
* 3-Hydroxyanthranilate => Cinnavalininate. 2 3-Hydroxyanthranilate + 4 Oxygen <=> Cinnavalininate + 2 Superoxide + 2 Hydrogen peroxide + 2 H+ (R02670, EC 1.11.1.21, 1.11.1.6). Catalysed by catalase: PQ465_17915; catalase-peroxidase: katG (PQ465_10405).
* 2-Oxoadipate => Glutaryl-CoA. 2-Oxoadipate + CoA + NAD+ <=> Glutaryl-CoA + CO2 + NADH + H+ (R01933, EC 1.2.1.-). Catalysed by dihydrolipoyl dehydrogenase: lpdA (PQ465_17625), lpdA (PQ465_17640).

This pathway is Tryptophan metabolism - Sphingobacterium oryzagri.
KEGG pathway sop00380
Class: Metabolism > Amino acid metabolism
